Organism: Pseudomonas helleri. Proteins placed by automatic annotation (unreviewed entries).

Sub-pathway: UDP-4-deoxy-4-formamido-beta-L-arabinose from UDP-alpha-D-glucuronate
Step 1 of 3: UDP-glucuronic acid oxidase (UDP-4-keto-hexauronic acid decarboxylating) (EC 1.1.1.305); UDP-4-amino-4-deoxy-L-arabinose formyltransferase (EC 2.1.2.13). Genes: arnA (GHO30_06860, A0A0J6J1M0)
  UDP-alpha-D-glucuronate + NAD(+) = UDP-beta-L-threo-pentopyranos-4-ulose + CO2 + NADH [RHEA:24702]
  UDP-4-amino-4-deoxy-beta-L-arabinose + (6R)-10-formyltetrahydrofolate = UDP-4-deoxy-4-formamido-beta-L-arabinose + (6S)-5,6,7,8-tetrahydrofolate + H(+) [RHEA:24706]

Pathway: UDP-4-deoxy-4-formamido-beta-L-arabinose biosynthesis (nucleotide-sugar biosynthesis) in Pseudomonas helleri.
